Lyases: other lyases (EC 4.99) in the metabolic network seed_Seed220668_1 of Lactiplantibacillus plantarum (strain ATCC BAA-793 / NCIMB 8826 / WCFS1) (Lactobacillus plantarum)

- protoheme ferro-lyase (protoporphyrin-forming) (rxn00224): Protoporphyrin + Fe(2+) <=> heme b + 2 H(+) [cytoplasm]. Genes: peg.1078. EC 4.99.1.1
